Thiamine diphosphate biosynthesis in Lasallia pustulata

Class: Cofactor biosynthesis. Proteins placed by automatic annotation (unreviewed entries).

Sub-pathway: thiamine phosphate from 4-amino-2-methyl-5-diphosphomethylpyrimidine and 4-methyl-5-(2-phosphoethyl)-thiazole
Step 1 of 1: thiamine phosphate synthase (EC 2.5.1.3); hydroxyethylthiazole kinase (EC 2.7.1.50). Genes: A0A1W5D3M1
  2-[(2R,5Z)-2-carboxy-4-methylthiazol-5(2H)-ylidene]ethyl phosphate + 4-amino-2-methyl-5-(diphosphooxymethyl)pyrimidine + 2 H(+) = thiamine phosphate + CO2 + diphosphate [RHEA:47844]
  2-(2-carboxy-4-methylthiazol-5-yl)ethyl phosphate + 4-amino-2-methyl-5-(diphosphooxymethyl)pyrimidine + 2 H(+) = thiamine phosphate + CO2 + diphosphate [RHEA:47848]
  4-methyl-5-(2-phosphooxyethyl)-thiazole + 4-amino-2-methyl-5-(diphosphooxymethyl)pyrimidine + H(+) = thiamine phosphate + diphosphate [RHEA:22328]
  5-(2-hydroxyethyl)-4-methylthiazole + ATP = 4-methyl-5-(2-phosphooxyethyl)-thiazole + ADP + H(+) [RHEA:24212]
